Galactose metabolism in Oryza glumipatula

Class: Carbohydrate metabolism. Proteins placed by automatic annotation (unreviewed entries).

Member: UDP-glucose 4-epimerase (EC 5.1.3.2). Genes: OGLUM05G29590 (A0A0E0A3P0), OGLUM09G06080 (A0A0E0B1D2)
  UDP-alpha-D-glucose = UDP-alpha-D-galactose [RHEA:22168]
Other members. Genes: OGLUM04G25370 (A0A0D9ZQR3), OGLUM08G01960 (A0A0E0AQF9)
